Organism: Yimella cx-51, genome GCF_017654605.1 (Actinomycetota); 20 of 21 orthologous groups of one pathway present.

- RpsA, Ribosomal protein S1 (COG0539): J5M86_RS06895 (WP_188060810.1, 485 aa)
- RpsB, Ribosomal protein S2 (COG0052): J5M86_RS05160 (WP_188060148.1, 306 aa)
- RpsC, Ribosomal protein S3 (COG0092): J5M86_RS11790 (WP_188059244.1, 280 aa)
- RpsD, Ribosomal protein S4 or related protein (COG0522): J5M86_RS11570 (WP_188059283.1, 202 aa)
- RpsE, Ribosomal protein S5 (COG0098): J5M86_RS11735 (WP_188059254.1, 222 aa)
- RpsF, Ribosomal protein S6 (COG0360): J5M86_RS14285 (WP_188061218.1, 95 aa)
- RpsG, Ribosomal protein S7 (COG0049): J5M86_RS11890 (WP_188059226.1, 156 aa)
- RpsH, Ribosomal protein S8 (COG0096): J5M86_RS11750 (WP_188059251.1, 132 aa)
- RpsI, Ribosomal protein S9 (COG0103): J5M86_RS11520 (WP_188059293.1, 167 aa)
- RpsJ, Ribosomal protein S10 (COG0051): J5M86_RS11825 (WP_006946210.1, 102 aa)
- RpsK, Ribosomal protein S11 (COG0100): J5M86_RS11575 (WP_188059282.1, 134 aa)
- RpsL, Ribosomal protein S12 (COG0048): J5M86_RS11895 (WP_188059225.1, 124 aa)
- RpsM, Ribosomal protein S13 (COG0099): J5M86_RS11580 (WP_188059281.1, 123 aa)
- RpsN, Ribosomal protein S14 (COG0199): J5M86_RS11755 (WP_188059250.1, 61 aa)
- RpsO, Ribosomal protein S15P/S13E (COG0184): J5M86_RS09750 (WP_188060524.1, 89 aa)
- RpsP, Ribosomal protein S16 (COG0228): J5M86_RS05020 (WP_188060125.1, 169 aa)
- RpsQ, Ribosomal protein S17 (COG0186): J5M86_RS11775 (WP_188059247.1, 89 aa)
- RpsR, Ribosomal protein S18 (COG0238): J5M86_RS14275 (WP_188061216.1, 78 aa)
- RpsS, Ribosomal protein S19 (COG0185): J5M86_RS11800 (WP_188059242.1, 93 aa)
- RpsT, Ribosomal protein S20 (COG0268): J5M86_RS09415 (WP_188060583.1, 88 aa)
Not found in this genome: RpsU (COG0828)

Pathway or system: Ribosome 30S subunit.
